LOC107778042 targets (part 1 of 3)
Nicotiana tabacum, PlantRegMap

Genes with the motif in their promoter (4509):
LOC107768874, LOC107780674, LOC107801082, LOC107815665, LOC107794101, LOC107773281, LOC107774013, LOC107791747, LOC107772196, LOC107796933, LOC107762072, LOC107768602, LOC107790083, LOC107816443, LOC107825351, LOC107790734, LOC107785916, LOC107781800, LOC107762537, LOC107770564, LOC107775032, LOC107822255, LOC107828398, LOC107814877, LOC107761161,
LOC107768137, LOC107788913, LOC107771778, LOC107796110, LOC107778323, LOC107822712, LOC107763035, LOC107816514, LOC107783677, LOC107824465, LOC107760012, LOC107785729, cox3, LOC107810393, LOC107806802, LOC107823840, LOC107816913, LOC107787355, LOC107771253, LOC107774489, LOC107816127, LOC107774150, LOC107782657, LOC107831153, LOC107767350,
LOC107814622, LOC107810337, LOC107782140, LOC107815542, LOC107806758, LOC107811654, LOC107776833, LOC107826585, LOC107794512, LOC107762347, LOC107775929, LOC107774511, LOC107811809, LOC107794935, LOC107765546, LOC107776314, LOC107788198, LOC107819174, LOC107815217, LOC107774601, LOC107779748, LOC107782338, LOC107819001, LOC107832179, LOC107803830,
LOC107793286, LOC107815725, LOC107817751, LOC107817335, LOC107787386, LOC107771760, LOC107795855, LOC107800869, LOC107768783, LOC107822455, LOC107778181, LOC107818290, LOC107825232, LOC107775148, LOC107759529, LOC107829129, LOC107808287, LOC107827590, LOC107763262, LOC107812864, LOC107826767, LOC107792450, LOC107768915, LOC107808025, LOC107774769,
LOC107826432, LOC107780744, LOC107808023, LOC107829833, LOC107788727, LOC107799611, LOC107793459, LOC107769220, LOC107799473, LOC107796749, LOC107810123, LOC107770212, LOC107789253, LOC107781674, LOC107801587, LOC107820889, LOC107793442, LOC107812797, LOC107811022, LOC107807216, LOC107832052, LOC107787992, LOC107828893, LOC107799364, LOC107815936,
LOC107829071, LOC107819528, LOC107775570, LOC107771002, LOC107819611, LOC107787397, LOC107818804, LOC107802684, LOC107796790, LOC107821470, LOC107825094, LOC107762875, LOC107776615, LOC107785579, LOC107801914, LOC107781690, LOC107820486, LOC107767448, LOC107817760, LOC107781766, rpoC2, LOC107812751, LOC107801415, LOC107783974, LOC107814645,
LOC107793610, LOC107798280, LOC107796581, LOC107800013, LOC107827772, LOC107761847, LOC107793934, LOC107781956, LOC107801199, LOC107776754, LOC107781984, LOC107827835, LOC107802960, LOC107822143, LOC107804833, LOC107804993, LOC107792031, LOC107809987, LOC107763982, LOC107775345, LOC107827880, LOC107813121, LOC107768593, LOC107760176, LOC107816525,
LOC107799102, LOC107784304, LOC107787981, LOC107821739, LOC107766119, LOC107809070, LOC107790211, LOC107829601, LOC107793019, LOC107779868, rrn18, LOC107829552, LOC107800076, LOC107813782, LOC107796751, LOC107769963, LOC107770868, LOC107792299, LOC107790480, LOC107770246, LOC107829563, LOC107792660, NitaCr109, LOC107820068, LOC107775873,
LOC107795991, LOC107801714, LOC107790153, LOC107786983, LOC107830726, LOC107810736, LOC107780556, LOC107826264, LOC107785340, LOC107774550, orf143, LOC107829538, LOC107803679, LOC107801214, LOC107829547, LOC107764749, LOC107809620, LOC107770330, LOC107824423, LOC107823525, LOC107811130, LOC107779920, LOC107807944, LOC107824283, LOC107769645,
LOC107784157, LOC107823366, LOC107829557, LOC107814297, LOC107774244, nad5, LOC107775346, LOC107789765, LOC107784026, LOC107807270, TRNAC-GCA, LOC107807971, LOC107761279, TRNAS-UGA, LOC107762124, LOC107812232, LOC107760782, LOC107828266, LOC107785139, LOC107769689, LOC107814851, LOC107797259, LOC107822476, LOC107789439, LOC107772835,
LOC107786750, LOC107774024, LOC107763584, LOC107819841, LOC107773280, LOC107805115, LOC107784253, LOC107795549, LOC107803656, LOC107808162, LOC107809897, LOC107824494, LOC107796761, LOC107782262, LOC107829081, LOC107799375, LOC107759839, LOC107820502, LOC107768008, LOC107759180, LOC107813972, LOC107762387, LOC107772271, LOC107826945, LOC107798517,
LOC107764351, LOC107812450, LOC107779863, LOC107824384, LOC107764138, LOC107771082, LOC107800116, LOC107812380, LOC107772293, LOC107803266, LOC107793590, LOC107808732, LOC107764543, LOC107768938, LOC107825804, LOC107827782, LOC107783165, LOC107798470, LOC107817753, LOC107775870, LOC107825807, LOC107779940, LOC107771145, LOC107789396, LOC107794685,
LOC107765897, LOC107830759, LOC107783137, LOC107786243, LOC107831646, LOC107811338, LOC107763304, LOC107817727, LOC107786298, LOC107788180, LOC107825749, LOC107766464, LOC107832152, LOC107782263, LOC107789381, LOC107760079, LOC107807981, LOC107798294, LOC107804414, LOC107794479, LOC107796040, LOC107779983, LOC107792829, LOC107765229, LOC107792214,
LOC107784876, LOC107774287, LOC107823589, LOC107831094, LOC107804519, LOC107801182, LOC107817304, LOC107771876, LOC107800750, LOC107759477, LOC107761207, LOC107770810, LOC107772122, LOC107766394, LOC107791290, LOC107781634, LOC107825745, LOC107760095, LOC107773017, LOC107810595, LOC107806073, LOC107793891, LOC107801390, LOC107808272, LOC107819443,
LOC107817871, LOC107780858, LOC107764887, LOC107804960, LOC107802362, LOC107780682, LOC107820075, LOC107779660, LOC107796597, LOC107786867, LOC107801056, LOC107794587, LOC107807500, LOC107776334, LOC107767098, LOC107775081, LOC107789567, LOC107787695, LOC107767957, LOC107796051, LOC107770032, LOC107788010, LOC107779290, LOC107769877, LOC107781960,
LOC107823942, LOC107767454, LOC107793836, LOC107830190, LOC107821668, LOC107815185, LOC107801966, LOC107812091, LOC107769735, LOC107801249, LOC107798440, LOC107775157, LOC107825174, LOC107787227, LOC107823388, LOC107812060, LOC107789739, LOC107794673, LOC107806092, LOC107776739, LOC107779961, LOC107771485, LOC107782753, LOC107782003, LOC107819976,
LOC107815679, LOC107831416, LOC107805007, LOC107820684, LOC107818807, LOC107763942, LOC107792620, LOC107787868, LOC107816211, LOC107780854, LOC107788388, LOC107826832, LOC107796430, LOC107824988, LOC107785778, LOC107812821, LOC107766026, LOC107821702, LOC107816253, LOC107762232, LOC107777844, LOC107829941, LOC107787719, LOC107763118, LOC107832677,
LOC107810072, LOC107779085, LOC107792648, LOC107760447, LOC107816548, LOC107760346, LOC107825891, LOC107769062, LOC107761307, LOC107829514, LOC107811659, LOC107765782, LOC107794399, LOC107779289, LOC107772521, LOC107789644, LOC107823907, LOC107780218, LOC107770458, LOC107769620, LOC107775840, LOC107764701, LOC107769926, LOC107760672, LOC107819917,
LOC107774943, LOC107822977, LOC107770499, LOC107768156, LOC107759275, LOC107763203, LOC107768674, LOC107784918, LOC107806743, LOC107807594, LOC107772423, trnN(guu), LOC107780619, LOC107783446, LOC107828548, LOC107767310, LOC107828556, LOC107771061, LOC107785012, LOC107822720, LOC107829075, LOC107794429, LOC107810182, LOC107808187, LOC107825743,
LOC107807859, LOC107826894, LOC107766963, LOC107805468, LOC107776430, LOC107776205, LOC107824822, LOC107772034, LOC107815454, LOC107781425, LOC107793198, LOC107820694, LOC107823290, LOC107760454, LOC107826719, LOC107764675, LOC107773845, LOC107805047, LOC107825569, LOC107777989, LOC107762869, LOC107815312, LOC107820574, LOC107825486, LOC107806289,
LOC107796241, LOC107783903, LOC107775625, LOC107823036, LOC107784832, LOC107827032, LOC107759001, LOC107815839, LOC107781994, LOC107779157, LOC107763337, LOC107776753, LOC107818180, LOC107782931, LOC107779601, LOC107801843, LOC107798183, LOC107797108, LOC107759845, LOC107821666, LOC107770616, LOC107764113, LOC107823645, LOC107798315, LOC107809864,
LOC107806886, LOC107815403, LOC107769713, LOC107778818, LOC107794870, LOC107762857, LOC107821740, LOC107808702, LOC107814898, LOC107817703, LOC107761092, LOC107809044, LOC107804037, LOC107784669, LOC107770455, LOC107772045, LOC107802668, LOC107810575, LOC107802433, LOC107801992, LOC107806789, LOC107794021, LOC107765056, LOC107790463, LOC107798263,
LOC107769376, LOC107766413, LOC107789511, LOC107831796, LOC107832482, LOC107784319, LOC107822634, LOC107830502, LOC107818977, LOC107767905, LOC107818281, LOC107789596, LOC107798162, LOC107798725, LOC107812778, LOC107820549, LOC107772270, TRNAT-UGU, LOC107807603, LOC107814704, LOC107828080, LOC107799356, LOC107798993, LOC107809952, LOC107812893,
LOC107825930, LOC107797543, LOC107812973, LOC107816987, LOC107828731, LOC107783839, LOC107801993, LOC107790913, LOC107809187, LOC107820906, LOC107800293, LOC107783876, LOC107787311, LOC107769940, LOC107824479, LOC107764560, LOC107811005, LOC107808879, LOC107823450, LOC107810463, LOC107830771, LOC107786373, LOC107759714, LOC107771338, LOC107786576,
LOC107813572, LOC107813381, LOC107820047, LOC107817551, LOC107825520, LOC107820046, LOC107764796, LOC107798623, LOC107799904, LOC107796618, LOC107781418, LOC107823259, LOC107759358, TRNAK-CUU, LOC107820394, LOC107779309, LOC107765361, LOC107821165, LOC107762727, LOC107789084, LOC107818718, LOC107802399, LOC107820209, LOC107825622, LOC107786355,
LOC107764643, LOC107809048, LOC107778471, LOC107772113, LOC107799392, LOC107809785, LOC107796829, LOC107827821, LOC107784027, LOC107806005, LOC107824910, LOC107769260, LOC107770760, LOC107782742, LOC107761455, LOC107771043, LOC107762563, LOC107766381, LOC107819957, LOC107808414, LOC107826561, LOC107762535, LOC107759290, LOC107832770, LOC107783849,
LOC107776950, LOC107804391, LOC107802323, LOC107810228, LOC107815158, LOC107807054, LOC107790326, LOC107786704, LOC107768390, LOC107761171, LOC107809992, LOC107791733, LOC107765467, LOC107812645, LOC107766002, LOC107826202, TRNAP-AGG, LOC107804957, LOC107774893, LOC107788949, LOC107816252, LOC107817393, LOC107796742, LOC107793813, LOC107810989,
LOC107784622, LOC107781424, LOC107770914, LOC107825768, LOC107807058, LOC107763592, LOC107789750, LOC107822617, LOC107826744, LOC107820189, LOC107787327, LOC107825159, LOC107805059, LOC107770508, LOC107784154, LOC107829054, LOC107830080, LOC107831913, LOC107811230, LOC107817662, LOC107807908, LOC107813411, LOC107807646, LOC107796100, LOC107761954,
LOC107813643, LOC107812040, LOC107788059, LOC107817699, LOC107789469, LOC107795284, LOC107800016, LOC107807821, LOC107827907, LOC107796015, LOC107802134, LOC107821707, LOC107772468, LOC107766653, LOC107805769, LOC107821411, LOC107780481, LOC107785569, LOC107794977, LOC107763099, LOC107776757, LOC107771405, LOC107799180, LOC107781639, LOC107813032,
LOC107797363, LOC107768807, LOC107823502, LOC107772542, LOC107811831, LOC107777583, LOC107822205, LOC107766066, LOC107787598, LOC107788923, LOC107760499, LOC107811093, LOC107771605, LOC107799127, LOC107830216, LOC107825617, LOC107818546, LOC107767158, LOC107760832, LOC107830297, LOC107764802, LOC107778301, LOC107817435, LOC107805584, LOC107800810,
LOC107782768, LOC107819828, LOC107794564, LOC107814071, LOC107780366, LOC107776938, LOC107773555, LOC107822804, LOC107791384, LOC107794917, TRNAG-UCC, LOC107804945, LOC107790721, LOC107804597, LOC107829813, orf125a, LOC107760373, LOC107778305, LOC107777915, LOC107768701, LOC107781194, LOC107766167, LOC107806174, LOC107788909, LOC107819252,
LOC107770207, LOC107766194, LOC107794447, LOC107808134, LOC107803531, LOC107798838, LOC107824841, LOC107762333, LOC107802728, LOC107810655, LOC107816903, LOC107764854, LOC107798503, LOC107831956, LOC107765068, LOC107819191, LOC107763699, LOC107787882, LOC107765876, LOC107772577, LOC107774400, LOC107825359, LOC107830835, LOC107804566, LOC107813209,
LOC107770946, LOC107806109, LOC107773674, LOC107791058, LOC107777774, LOC107787531, LOC107771630, LOC107791074, LOC107809255, LOC107784093, LOC107829409, LOC107831814, LOC107803767, LOC107801816, LOC107792969, LOC107791253, LOC107817738, LOC107806132, LOC107760655, LOC107762233, LOC107821992, LOC107766866, LOC107768751, LOC107827361, LOC107798918,
LOC107813929, LOC107800879, LOC107829735, LOC107819547, LOC107798987, LOC107768386, LOC107814089, LOC107825983, LOC107793328, LOC107812915, LOC107826667, LOC107820674, LOC107777958, LOC107804660, LOC107764704, LOC107808182, LOC107808468, LOC107805451, LOC107768951, LOC107814447, LOC107759371, LOC107782087, LOC107788326, LOC107823973, LOC107777818,
LOC107819795, LOC107762530, LOC107759873, LOC107784577, LOC107766359, LOC107816908, LOC107827055, LOC107799071, LOC107772121, LOC107806296, LOC107813094, LOC107816192, LOC107822152, LOC107828941, LOC107800709, LOC107767071, LOC107760422, LOC107775494, LOC107820797, LOC107801947, LOC107778044, LOC107804563, LOC107804641, LOC107799705, LOC107832745,
LOC107778585, LOC107784349, LOC107783487, LOC107773723, LOC107767400, LOC107764399, LOC107789901, LOC107769661, LOC107790857, LOC107777164, LOC107832210, LOC107795124, LOC107809265, LOC107825107, LOC107791545, LOC107778645, LOC107785913, LOC107779494, LOC107794871, LOC107830052, LOC107817796, LOC107806844, LOC107761136, LOC107831747, LOC107774504,
LOC107796214, LOC107759951, LOC107797942, LOC107774556, LOC107831620, LOC107790776, LOC107760967, LOC107826862, LOC107781454, LOC107816077, LOC107759992, LOC107829263, LOC107793978, LOC107793577, LOC107768166, LOC107796592, LOC107812905, LOC107796448, LOC107816212, LOC107799658, LOC107779512, LOC107800898, LOC107776848, LOC107780541, LOC107822254,
LOC107827760, LOC107773637, LOC107795976, LOC107820411, LOC107802723, LOC107822358, LOC107771139, LOC107814184, LOC107820908, LOC107780229, LOC107793677, LOC107771665, LOC107799377, LOC107804744, LOC107766166, LOC107792512, LOC107831023, LOC107826443, LOC107766102, LOC107798030, LOC107804708, LOC107811812, LOC107788492, LOC107779122, LOC107822139,
LOC107789553, LOC107818019, LOC107761588, LOC107770035, LOC107830915, LOC107796799, LOC107798329, LOC107820741, LOC107762037, LOC107767940, LOC107787980, LOC107812375, LOC107788718, LOC107818330, LOC107826918, LOC107793571, LOC107809726, LOC107800990, LOC107808787, LOC107822193, LOC107789176, LOC107817996, LOC107778106, LOC107822624, LOC107788861,
LOC107824751, LOC107780876, LOC107788188, LOC107821028, LOC107759489, TRNAF-GAA, LOC107794356, LOC107814529, LOC107761930, LOC107820090, LOC107764624, LOC107787595, LOC107821263, LOC107821897, LOC107830503, LOC107785255, LOC107827646, LOC107761631, LOC107777404, LOC107798008, LOC107805635, LOC107815879, LOC107780949, LOC107789568, LOC107820058,
LOC107767460, LOC107798837, LOC107772609, LOC107812324, LOC107780183, LOC107811187, LOC107806261, LOC107781758, LOC107793313, LOC107824222, LOC107767001, LOC107807758, LOC107794104, LOC107821250, LOC107807304, LOC107795458, LOC107809294, LOC107825337, LOC107776532, LOC107791673, LOC107783266, LOC107827636, LOC107760481, LOC107787819, LOC107804951,
LOC107771311, LOC107805636, LOC107774752, LOC107794371, LOC107827967, LOC107819369, LOC107792180, LOC107831167, LOC107763997, LOC107788971, LOC107791208, LOC107812136, LOC107768620, LOC107808882, LOC107832506, LOC107805988, LOC107774432, LOC107817995, LOC107830368, LOC107831619, LOC107804294, LOC107831475, LOC107777647, LOC107807635, LOC107815751,
LOC107816945, LOC107794715, LOC107759680, LOC107774177, LOC107778958, LOC107815826, LOC107764976, LOC107820558, LOC107768409, LOC107776655, LOC107783171, LOC107819241, LOC107778511, LOC107817819, LOC107813139, LOC107777759, LOC107831047, LOC107820572, LOC107770162, LOC107764820, LOC107780727, LOC107830095, LOC107801485, LOC107803163, LOC107766913,
LOC107811555, LOC107803367, LOC107786727, LOC107760964, LOC107805124, LOC107792652, LOC107777431, LOC107802854, LOC107811652, LOC107827520, LOC107790666, LOC107823963, LOC107785447, LOC107760874, LOC107766128, LOC107761733, LOC107774181, LOC107780870, LOC107825588, LOC107760004, LOC107797434, LOC107803463, LOC107831829, LOC107784557, LOC107771739,
LOC107811958, LOC107812757, LOC107779845, LOC107769354, LOC107767312, LOC107819263, LOC107786275, LOC107774010, LOC107792725, LOC107805966, LOC107762482, trnG(gcc), LOC107799908, LOC107826735, LOC107787498, LOC107788948, LOC107802500, LOC107763221, LOC107796737, LOC107792266, LOC107788480, LOC107810400, LOC107783122, LOC107782152, LOC107782760,
NitaCr107, LOC107776722, LOC107764120, LOC107779514, orf103a, LOC107828825, TRNAQ-UUG, LOC107829376, LOC107782228, LOC107828505, LOC107784009, LOC107812858, LOC107794455, LOC107766937, LOC107827745, LOC107799561, LOC107791116, LOC107805027, LOC107808398, LOC107768485, LOC107823348, LOC107789714, LOC107771093, LOC107819667, LOC107799083,
LOC107831668, LOC107764579, LOC107762229, LOC107775216, LOC107790964, LOC107829393, LOC107761990, LOC107815889, LOC107773415, LOC107818310, LOC107761834, LOC107822810, LOC107830332, LOC107796398, LOC107795748, LOC107828308, LOC107791538, LOC107763877, orf121b, LOC107795128, LOC107774971, LOC107793564, LOC107785935, LOC107820917, LOC107769409,
LOC107762102, LOC107806698, LOC107796996, LOC107788076, LOC107827420, LOC107763801, LOC107764865, LOC107821946, LOC107776729, LOC107804652, LOC107796816, LOC107820123, LOC107800073, LOC107763241, LOC107763419, LOC107778945, LOC107761516, LOC107791838, LOC107793417, LOC107801109, LOC107813615, LOC107759098, LOC107805595, LOC107762864, LOC107781750,
LOC107778268, LOC107787535, LOC107762955, LOC107823065, LOC107821602, LOC107805820, LOC107825407, LOC107820288, TRNAS-GCU, LOC107816958, LOC107831878, LOC107773192, LOC107773643, LOC107771845, LOC107813845, LOC107779814, LOC107761250, LOC107831985, LOC107810265, LOC107831126, LOC107823715, LOC107812328, LOC107822495, LOC107808539, LOC107825462,
LOC107787238, LOC107782805, LOC107795147, LOC107794075, LOC107802091, LOC107775063, LOC107774123, LOC107763938, LOC107815737, LOC107762677, LOC107794439, LOC107785170, LOC107759357, LOC107786752, LOC107775910, LOC107804549, LOC107810892, LOC107828238, LOC107763317, LOC107775244, LOC107794060, LOC107774193, LOC107780882, LOC107803467, LOC107791521,
LOC107767505, LOC107766311, LOC107818431, LOC107809595, LOC107789224, LOC107807713, LOC107762751, LOC107779614, LOC107811280, LOC107826044, LOC107762335, LOC107801426, LOC107817334, LOC107758987, LOC107831473, LOC107769896, LOC107783583, LOC107816122, LOC107758941, LOC107766608, LOC107761775, LOC107823193, LOC107778575, LOC107832401, LOC107820021,
LOC107763228, LOC107832318, LOC107764793, LOC107803907, LOC107774281, LOC107776660, LOC107801900, LOC107829205, LOC107761794, LOC107789581, LOC107761499, LOC107768538, LOC107763534, LOC107788641, LOC107759271, LOC107797915, LOC107779744, LOC107793191, LOC107805149, LOC107826993, LOC107770980, LOC107790554, LOC107822984, LOC107772298, LOC107773950,
LOC107820473, LOC107764281, LOC107832850, TRNAL-UAA, LOC107799350, LOC107788004, LOC107799844, LOC107825833, LOC107790647, LOC107792846, LOC107800100, LOC107817865, LOC107782302, LOC107800344, LOC107813501, LOC107777143, LOC107825618, LOC107804025, LOC107785092, LOC107788239, LOC107821220, LOC107809284, trnP(ugg), LOC107830298, LOC107786176,
LOC107823787, LOC107782166, LOC107807037, LOC107797795, LOC107818213, LOC107802514, LOC107816034, LOC107799758, LOC107815812, LOC107783394, LOC107789012, LOC107815772, LOC107800576, LOC107765035, LOC107769102, LOC107816567, LOC107793669, LOC107804091, LOC107831907, LOC107813003, LOC107762761, LOC107824905, LOC107826743, LOC107806656, LOC107805110,
TRNAS-CGA, LOC107826329, LOC107795533, LOC107781168, LOC107826517, LOC107800242, LOC107821203, LOC107828977, LOC107797488, TRNAI-AAU, LOC107804513, LOC107760752, LOC107819469, LOC107805938, LOC107808587, LOC107796298, LOC107830263, LOC107799277, LOC107805209, LOC107807140, LOC107799949, LOC107776343, LOC107765553, LOC107790213, LOC107779120,
LOC107797141, LOC107801529, LOC107815584, LOC107817438, LOC107798194, LOC107830572, LOC107784354, LOC107759662, LOC107814057, LOC107794695, LOC107832588, LOC107776706, LOC107817750, LOC107796381, LOC107791094, LOC107794263, LOC107816039, TRNAL-UAG, LOC107795109, LOC107769637, LOC107759798, LOC107800698, LOC107802346, LOC107819585, LOC107814306,
LOC107825867, LOC107791791, LOC107760947, LOC107822849, LOC107819906, LOC107793566, LOC107812368, LOC107800386, LOC107765890, LOC107765652, LOC107765896, LOC107808433, LOC107817692, LOC107793210, LOC107762788, LOC107784499, LOC107766883, LOC107778354, LOC107814488, LOC107760369, LOC107808231, LOC107811400, LOC107773923, LOC107777628, LOC107823052,
LOC107788922, LOC107824464, LOC107763459, LOC107764231, LOC107763512, LOC107770269, LOC107824348, LOC107775382, LOC107810803, LOC107793016, LOC107798264, LOC107759810, LOC107761433, LOC107762144, LOC107826409, LOC107831212, LOC107790578, LOC107792428, LOC107782521, LOC107819771, LOC107764190, LOC107777731, LOC107765338, LOC107822315, LOC107789214,
LOC107780888, TRNAL-AAG, LOC107763626, LOC107813278, LOC107800741, LOC107764896, LOC107789773, LOC107784778, LOC107764523, LOC107786825, LOC107816484, LOC107794342, LOC107815316, LOC107775831, LOC107765042, LOC107769744, LOC107830438, LOC107830157, LOC107781644, LOC107773377, LOC107814152, LOC107778616, LOC107802426, LOC107793575, LOC107816773,
LOC107824560, LOC107775864, LOC107769187, LOC107813250, LOC107795254, LOC107821446, LOC107779073, LOC107824009, LOC107784078, LOC107780257, LOC107805725, LOC107816901, LOC107829089, LOC107832585, LOC107830086, LOC107789912, LOC107821983, LOC107800883, LOC107790314, LOC107819738, LOC107789425, LOC107774857, LOC107813773, LOC107791363, LOC107822684,
LOC107775166, LOC107782779, LOC107781335, LOC107814740, LOC107766807, LOC107831570, LOC107812548, LOC107759766, LOC107776886, LOC107790197, LOC107794397, LOC107785416, LOC107766175, LOC107814074, LOC107820745, LOC107819394, LOC107762056, LOC107810507, LOC107766322, LOC107825644, LOC107771358, LOC107781823, LOC107776460, LOC107784898, LOC107808332
